hemoglobinopathy
Mus musculus, Rat Genome Database disease ontology annotations

A group of inherited disorders characterized by structural alterations within the hemoglobin molecule.

Identifier: DOID:2860
Synonyms: hemoglobinopathies
Parent terms: is a congenital hemolytic anemia
Child terms with annotated genes: sickle cell disease (49); thalassemia (116); methemoglobinemia (6); hemoglobin C disease (2); hemoglobin D disease (1)
Evidence codes: ISO sequence orthology

Genes annotated directly (3):
- Hba-a1 (hemoglobin alpha, adult chain 1): ISO from ClinVar PMID:12403494
- Hba-a2 (hemoglobin alpha, adult chain 2): ISO from ClinVar PMID:11186266
- Hbb-b1 (hemoglobin, beta adult major chain): ISO from ClinVar PMID:1002699; ISO from ClinVar PMID:10770934; ISO from ClinVar PMID:2307460; 4 more | severity, ISO PMID:24930900

Further genes annotated to more specific terms (150):
Myrf, Calcrl, Nos3, Cyb5r3, Cyp1a2, Il10, Mybphl, Hk1, Slc4a1, Cd36, Cln5, Cacna1h, Chrna1, Gh, Tk2, Lbr, Myom1, Ephb4, Lars2, H2-Ab1, Nkx2-5, Dhodh, Foxc2, Pde9a, Hmbs,
Cdc42, Mgat2, Pjvk, Epo, Hbs1l, Tnnt2, Arid1a, Cad, Flt4, Rit1, Mdm2, Slc26a3, Tfrc, C3, Cyb5a, Gldn, Cdan1, Ehbp1l1, Hbb-b2, Cfb, Vps13d, Gsr, Hbb, Gata1, Notch2,
Cftr, Vcam1, Il1a, Sftpa1, Rock2, Il5, Col1a1, Hamp, Adamts3, Pafah1b1, Il6, Atrx, Tnf, Dhcr24, Bcl11a, Foxp3, Serpinf1, Serpina11, Alad, Igfbp3, Gpx1, Piezo1, Ubn1, Arid1b, Nfe2l2,
Sec23b, Ins2, Kif19a, Aars2, Lcn2, Ryr1, Thsd1, Nppb, Il1b, Spta1, Vegfa, Hmox1, Cbl, Alb, Smarcb1, Cttn, Wdr44, Tfr2, Fen1, Ackr1, Fzd6, Hbb-bh1, Dnah14, Hp, Apob,
Mbl2, Gstt1, Gusb, Prpf19, Apoe, Mthfr, Mocs3, Shoc2, Pon1, Acta1, Tert, Umps, F2, Klf1, Cd40lg, Gstm1, Neb, Sos1, Nsd1, Pecam1, Trio, Tgfb1, Lztr1, Ryr3, Gch1,
Galnt14, Rapsn, F3, Prkar1a, Sufu, Mdfic, Abcc6, Pgf, Hbb-y, Slc12a1, Ctsa, Ptpn11, Svopl, Neu1, Ccbe1, Gba1, Hfe, Selp, Flvcr1, Cyp2c66, Slc17a5, Cyp2c38, Myo18a, Ascc1, Ppp1r15a
